Tetrahydrofolate interconversion in Aureimonas fodinaquatilis

Class: One-carbon metabolism. Proteins placed by automatic annotation (unreviewed entries).

Member: glycine hydroxymethyltransferase (EC 2.1.2.1); D-alanine 2-hydroxymethyltransferase (EC 2.1.2.7). Genes: glyA (FPY71_06885, A0A5B0DWK6)
  (6R)-5,10-methylene-5,6,7,8-tetrahydrofolate + glycine + H2O = (6S)-5,6,7,8-tetrahydrofolate + L-serine [RHEA:15481]
  (6R)-5,10-methylene-5,6,7,8-tetrahydrofolate + D-alanine + H2O = 2-methylserine + (6S)-5,6,7,8-tetrahydrofolate [RHEA:10064]
Member: methylenetetrahydrofolate reductase (NADH) (EC 1.5.1.54); methylenetetrahydrofolate reductase [NAD(P)H] (EC 1.5.1.20). Genes: metF (FPY71_05660, A0A5B0E1N3)
  (6S)-5-methyl-5,6,7,8-tetrahydrofolate + NAD(+) = (6R)-5,10-methylene-5,6,7,8-tetrahydrofolate + NADH + H(+) [RHEA:19821]
Member: formate--tetrahydrofolate ligase (EC 6.3.4.3). Genes: fhs (FPY71_02650, A0A5B0E013)
  (6S)-5,6,7,8-tetrahydrofolate + formate + ATP = (6R)-10-formyltetrahydrofolate + ADP + phosphate [RHEA:20221]
Member: methenyltetrahydrofolate cyclohydrolase (EC 3.5.4.9); methylenetetrahydrofolate dehydrogenase (NADP(+)) (EC 1.5.1.5). Genes: folD (FPY71_02805, A0A5B0E275)
  (6R)-5,10-methenyltetrahydrofolate + H2O = (6R)-10-formyltetrahydrofolate + H(+) [RHEA:23700]
  (6R)-5,10-methylene-5,6,7,8-tetrahydrofolate + NADP(+) = (6R)-5,10-methenyltetrahydrofolate + NADPH [RHEA:22812]
